Butanoate metabolism in Faecalibacillus faecis

Class: Lipid metabolism. Proteins placed by automatic annotation (unreviewed entries).

Other members. Genes: C7U55_04680 (A0A2T3G1M4)
